RUNX1 and FOXP3 control the development of regulatory T lymphocytes (Tregs)

Organism: Xenopus tropicalis
Source: Reactome R-XTR-8877330; GO: regulation of regulatory T cell differentiation (GO:0045589)

Inferred computationally, by protein orthology, from the curated human pathway; names of forms and residue numbers follow that pathway's proteins.

Part of: Transcriptional regulation by RUNX1

References, PMID: 15032588, 10533284, 17377532, 16873067, 19800266, 12220513, 11526392, 25742728, 10837065

Steps:

Step 1. RUNX1 binds FOXP3
RUNX1:CBFB + Homologues of FOXP3 => RUNX1:CBFB:FOXP3
Compartment: nucleoplasm
Where:
  RUNX1:CBFB = complex of RUNX1, CBFB
  Homologues of FOXP3 = any of FOXP3, foxp4
  RUNX1:CBFB:FOXP3 = complex of RUNX1:CBFB, Homologues of FOXP3
References, PMID: 17377532

Genes (4): cbfb, foxp3, foxp4, runx1